# Vitamin B6 metabolism - Marinobacter salinisoli
KEGG pathway msan00750
Organism: Marinobacter salinisoli (Prokaryotes > Bacteria > other Gammaproteobacteria > Marinobacter)
Genes are placed on KEGG's reference pathway by orthology. The organism may not use every step.
Class: Metabolism > Metabolism of cofactors and vitamins

[Pyridoxal phosphate biosynthesis, erythrose-4P => pyridoxal-P (module M00124, complete in this genome)]
1. D-Erythrose 4-phosphate <=> 4-Phospho-D-erythronate. D-Erythrose 4-phosphate + NAD+ + H2O <=> 4-Phospho-D-erythronate + NADH + H+ (R01825, EC 1.2.1.72). Catalysed by D-erythrose 4-phosphate dehydrogenase: gap (LPB19_00175).
2. 4-Phospho-D-erythronate <=> 2-Oxo-3-hydroxy-4-phosphobutanoate. 4-Phospho-D-erythronate + NAD+ <=> 2-Oxo-3-hydroxy-4-phosphobutanoate + NADH + H+ (R04210, EC 1.1.1.290). Catalysed by erythronate-4-phosphate dehydrogenase: pdxB (LPB19_10200).
3. 2-Oxo-3-hydroxy-4-phosphobutanoate <=> O-Phospho-4-hydroxy-L-threonine. O-Phospho-4-hydroxy-L-threonine + 2-Oxoglutarate <=> 2-Oxo-3-hydroxy-4-phosphobutanoate + L-Glutamate (R05085, EC 2.6.1.52). Catalysed by phosphoserine aminotransferase: serC (LPB19_13360).
4. O-Phospho-4-hydroxy-L-threonine => 2-Amino-3-oxo-4-phosphonooxybutyrate. O-Phospho-4-hydroxy-L-threonine + NAD+ <=> 2-Amino-3-oxo-4-phosphonooxybutyrate + NADH + H+ (R05681, EC 1.1.1.262). Catalysed by 4-hydroxythreonine-4-phosphate dehydrogenase: pdxA (LPB19_02000).
5. 2-Amino-3-oxo-4-phosphonooxybutyrate => 3-Amino-2-oxopropyl phosphate. 2-Amino-3-oxo-4-phosphonooxybutyrate <=> 3-Amino-2-oxopropyl phosphate + CO2 (R07406, EC 1.1.1.262). Catalysed by 4-hydroxythreonine-4-phosphate dehydrogenase: pdxA.
6. 3-Amino-2-oxopropyl phosphate => Pyridoxine phosphate. 3-Amino-2-oxopropyl phosphate + 1-Deoxy-D-xylulose 5-phosphate <=> Pyridoxine phosphate + Orthophosphate + 2 H2O (R05838, EC 2.6.99.2). Catalysed by pyridoxine 5-phosphate synthase: pdxJ (LPB19_08025).
7. Pyridoxine phosphate => Pyridoxal phosphate. Pyridoxine phosphate + Oxygen <=> Hydrogen peroxide + Pyridoxal phosphate (R00278, EC 1.4.3.5). Catalysed by pyridoxamine 5'-phosphate oxidase: pdxH (LPB19_04595).

[Further reactions]
- O-Phospho-4-hydroxy-L-threonine => 4-Hydroxy-L-threonine. O-Phospho-4-hydroxy-L-threonine + H2O <=> 4-Hydroxy-L-threonine + Orthophosphate (R05086, EC 4.2.3.1). Catalysed by threonine synthase: LPB19_07915.
- Pyridoxine <=> Pyridoxal. Pyridoxine + Oxygen <=> Pyridoxal + Hydrogen peroxide (R01711, EC 1.4.3.5). Catalysed by pyridoxamine 5'-phosphate oxidase: pdxH.
- Pyridoxamine phosphate => Pyridoxal phosphate. Pyridoxamine phosphate + H2O + Oxygen <=> Pyridoxal phosphate + Ammonia + Hydrogen peroxide (R00277, EC 1.4.3.5). Catalysed by pyridoxamine 5'-phosphate oxidase: pdxH.
- Pyridoxamine <=> Pyridoxal. Pyridoxamine + H2O + Oxygen <=> Pyridoxal + Ammonia + Hydrogen peroxide (R01710, EC 1.4.3.5). Catalysed by pyridoxamine 5'-phosphate oxidase: pdxH.

[Modules complete in this genome]
- Pyridoxal phosphate biosynthesis, erythrose-4P => pyridoxal-P (M00124)
